# Arginine and proline metabolism - Martelella lutilitoris
KEGG pathway mlut00330
Organism: Martelella lutilitoris (Prokaryotes > Bacteria > Alphaproteobacteria > Martelella)
Projected from a reference pathway through KEGG orthologs, so not all of it need apply to this organism.
Class: Metabolism > Amino acid metabolism

[Proline biosynthesis, glutamate => proline (module M00015, complete in this genome)]
Step 1: L-Glutamate => L-Glutamyl 5-phosphate. ATP + L-Glutamate <=> ADP + L-Glutamyl 5-phosphate (R00239, EC 2.7.2.11). Catalysed by glutamate 5-kinase: JET14_18030.
Step 2: L-Glutamyl 5-phosphate => L-Glutamate 5-semialdehyde. L-Glutamate 5-semialdehyde + Orthophosphate + NADP+ <=> L-Glutamyl 5-phosphate + NADPH + H+ (R03313, EC 1.2.1.41). Catalysed by glutamate-5-semialdehyde dehydrogenase: JET14_18035.
Step 3: L-Glutamate 5-semialdehyde <=> (S)-1-Pyrroline-5-carboxylate. L-Glutamate 5-semialdehyde <=> (S)-1-Pyrroline-5-carboxylate + H2O (R03314). Non-enzymatic.
Step 4: (S)-1-Pyrroline-5-carboxylate <=> L-Proline. L-Proline + NADP+ <=> (S)-1-Pyrroline-5-carboxylate + NADPH + H+ (R01251, EC 1.5.1.2). Catalysed by pyrroline-5-carboxylate reductase: JET14_00490, JET14_16465.

[Polyamine biosynthesis, arginine => ornithine => putrescine (module M00134, complete in this genome)]
Step 1: L-Arginine => L-Ornithine. L-Arginine + H2O <=> L-Ornithine + Urea (R00551, EC 3.5.3.1). Catalysed by arginase: rocF (JET14_19095).
Step 2: L-Ornithine => Putrescine. L-Ornithine <=> Putrescine + CO2 (R00670, EC 4.1.1.17). Catalysed by ornithine decarboxylase: JET14_16865.

[Proline degradation, proline => glutamate (module M00970, complete in this genome)]
Step 1: L-Proline => (S)-1-Pyrroline-5-carboxylate. L-Proline + Quinone <=> (S)-1-Pyrroline-5-carboxylate + Hydroquinone (R01253, EC 1.5.5.2). Catalysed by RHH-type transcriptional regulator, proline utilization regulon repressor / proline dehydrogenase / delta 1-pyrroline-5-carboxylate dehydrogenase: putA (JET14_05540).
Step 2: (S)-1-Pyrroline-5-carboxylate <=> L-Glutamate 5-semialdehyde. L-Glutamate 5-semialdehyde <=> (S)-1-Pyrroline-5-carboxylate + H2O (R03314). Non-enzymatic.
Step 3: L-Glutamate 5-semialdehyde => L-Glutamate. L-Glutamate 5-semialdehyde + NADP+ + H2O <=> L-Glutamate + NADPH + H+ (R13148, EC 1.2.1.88). Catalysed by RHH-type transcriptional regulator, proline utilization regulon repressor / proline dehydrogenase / delta 1-pyrroline-5-carboxylate dehydrogenase: putA.

[Further reactions]
Agmatine => Putrescine. Agmatine + H2O <=> Putrescine + Urea (R01157, EC 3.5.3.11). Catalysed by agmatinase: JET14_20760.
N4-Acetylaminobutanal => 4-Acetamidobutanoate. N4-Acetylaminobutanal + NAD+ + H2O <=> 4-Acetamidobutanoate + NADH + H+ (R05050, EC 1.2.1.3). Catalysed by aldehyde dehydrogenase (NAD+): JET14_04380, JET14_16085, JET14_08105.
gamma-L-Glutamylputrescine => gamma-Glutamyl-gamma-aminobutyraldehyde. gamma-L-Glutamylputrescine + H2O + Oxygen <=> gamma-Glutamyl-gamma-aminobutyraldehyde + Ammonia + Hydrogen peroxide (R07415, EC 1.4.3.-). Catalysed by gamma-glutamylputrescine oxidase: JET14_16665.
(S)-1-Pyrroline-5-carboxylate <=> L-Proline. L-Proline + NAD+ <=> (S)-1-Pyrroline-5-carboxylate + NADH + H+ (R01248, EC 1.5.1.2). Catalysed by pyrroline-5-carboxylate reductase: JET14_00490, JET14_16465.
4-Guanidinobutanamide => 4-Guanidinobutanoate. 4-Guanidinobutanamide + H2O <=> 4-Guanidinobutanoate + Ammonia (R03180, EC 3.5.1.4). Catalysed by amidase: JET14_04310, JET14_05475.
L-Arginine => 5-Guanidino-2-oxopentanoate. L-Arginine + Pyruvate <=> 5-Guanidino-2-oxopentanoate + L-Alanine (R08197, EC 2.6.1.84). Catalysed by arginine:pyruvate transaminase: JET14_02205.
4-Aminobutyraldehyde => 4-Aminobutanoate. 4-Aminobutyraldehyde + NADP+ + H2O <=> 4-Aminobutanoate + NADPH + H+ (R01986, EC 1.2.1.3). Catalysed by aldehyde dehydrogenase (NAD+): JET14_04380, JET14_16085, JET14_08105.
4-Aminobutyraldehyde => 4-Aminobutanoate. 4-Aminobutyraldehyde + NAD+ + H2O <=> 4-Aminobutanoate + NADH + H+ (R02549, EC 1.2.1.19, 1.2.1.3). Catalysed by aldehyde dehydrogenase (NAD+): JET14_04380, JET14_16085, JET14_08105; aminobutyraldehyde dehydrogenase: JET14_18665.
Carboxyspermidine => Spermidine. Carboxyspermidine <=> Spermidine + CO2 (R09081, EC 4.1.1.96). Catalysed by carboxynorspermidine decarboxylase: nspC (JET14_00375).
Creatinine <=> Creatine. Creatinine + H2O <=> Creatine (R01884, EC 3.5.2.10). Catalysed by creatinine amidohydrolase: JET14_03020, JET14_05425, JET14_05535, JET14_18420, JET14_19965.
Creatinine => N-Methylhydantoin. Creatinine + H2O <=> N-Methylhydantoin + Ammonia (R02922, EC 3.5.4.21). Catalysed by cytosine/creatinine deaminase: JET14_04330, JET14_05415, JET14_18445.
N-Methylhydantoin <=> N-Carbamoylsarcosine. ATP + N-Methylhydantoin + 2 H2O <=> ADP + Orthophosphate + N-Carbamoylsarcosine (R03187, EC 3.5.2.14). Catalysed by N-methylhydantoinase A: JET14_18620, JET14_20355, JET14_22135; N-methylhydantoinase B: JET14_18615, JET14_20360, JET14_22130.
L-Glutamate 5-semialdehyde => L-Glutamate. L-Glutamate 5-semialdehyde + NAD+ + H2O <=> L-Glutamate + NADH + H+ (R00245, EC 1.2.1.88). Catalysed by RHH-type transcriptional regulator, proline utilization regulon repressor / proline dehydrogenase / delta 1-pyrroline-5-carboxylate dehydrogenase: putA.
(S)-1-Pyrroline-5-carboxylate => L-Glutamate. (S)-1-Pyrroline-5-carboxylate + NAD+ + 2 H2O <=> L-Glutamate + NADH + H+ (R00707, EC 1.2.1.88). Catalysed by RHH-type transcriptional regulator, proline utilization regulon repressor / proline dehydrogenase / delta 1-pyrroline-5-carboxylate dehydrogenase: putA.
L-1-Pyrroline-3-hydroxy-5-carboxylate => Hydroxyproline. Hydroxyproline + NAD+ <=> L-1-Pyrroline-3-hydroxy-5-carboxylate + NADH + H+ (R03291, EC 1.5.1.2). Catalysed by pyrroline-5-carboxylate reductase: JET14_00490, JET14_16465.
L-1-Pyrroline-3-hydroxy-5-carboxylate => Hydroxyproline. Hydroxyproline + NADP+ <=> L-1-Pyrroline-3-hydroxy-5-carboxylate + NADPH + H+ (R03293, EC 1.5.1.2). Catalysed by pyrroline-5-carboxylate reductase: JET14_00490, JET14_16465.
L-4-Hydroxyglutamate semialdehyde => L-erythro-4-Hydroxyglutamate. L-erythro-4-Hydroxyglutamate + NADH + H+ <=> L-4-Hydroxyglutamate semialdehyde + NAD+ + H2O (R05051, EC 1.2.1.88). Catalysed by RHH-type transcriptional regulator, proline utilization regulon repressor / proline dehydrogenase / delta 1-pyrroline-5-carboxylate dehydrogenase: putA.
L-erythro-4-Hydroxyglutamate => (4R)-4-Hydroxy-2-oxoglutarate. L-erythro-4-Hydroxyglutamate + 2-Oxoglutarate <=> (4R)-4-Hydroxy-2-oxoglutarate + L-Glutamate (R05052, EC 2.6.1.1). Catalysed by aspartate aminotransferase: JET14_05690.
L-erythro-4-Hydroxyglutamate => (4R)-4-Hydroxy-2-oxoglutarate. D-Aspartate + (4R)-4-Hydroxy-2-oxoglutarate <=> Oxaloacetate + L-erythro-4-Hydroxyglutamate (R05053, EC 2.6.1.21). Catalysed by D-alanine transaminase: JET14_01145.
L-1-Pyrroline-3-hydroxy-5-carboxylate => L-erythro-4-Hydroxyglutamate. L-1-Pyrroline-3-hydroxy-5-carboxylate + NAD+ + 2 H2O <=> L-erythro-4-Hydroxyglutamate + NADH + H+ (R04444, EC 1.2.1.88). Catalysed by RHH-type transcriptional regulator, proline utilization regulon repressor / proline dehydrogenase / delta 1-pyrroline-5-carboxylate dehydrogenase: putA.
L-1-Pyrroline-3-hydroxy-5-carboxylate => L-erythro-4-Hydroxyglutamate. L-1-Pyrroline-3-hydroxy-5-carboxylate + NADP+ + 2 H2O <=> L-erythro-4-Hydroxyglutamate + NADPH + H+ (R04445, EC 1.2.1.88). Catalysed by RHH-type transcriptional regulator, proline utilization regulon repressor / proline dehydrogenase / delta 1-pyrroline-5-carboxylate dehydrogenase: putA.
L-Ornithine <=> L-Proline. L-Ornithine <=> L-Proline + Ammonia (R00671, EC 4.3.1.12). Catalysed by ornithine cyclodeaminase: JET14_20795.
Carboxynorspermidine => Norspermidine. Carboxynorspermidine <=> Norspermidine + CO2 (R09082, EC 4.1.1.96). Catalysed by carboxynorspermidine decarboxylase: nspC.

[Modules complete in this genome]
Polyamine biosynthesis, arginine => ornithine => putrescine (M00134)
Proline biosynthesis, glutamate => proline (M00015)
Proline degradation, proline => glutamate (M00970)
